Glycerolipid metabolism in Pyrobaculum calidifontis (strain JCM 11548 / VA1)
Subsystem of Path2Models BMID000000140479, a genome-scale metabolic model of Pyrobaculum calidifontis (strain JCM 11548 / VA1). It holds 1 reaction.
The model assigns no subsystems; reactions are grouped by the KEGG pathway of their KEGG reaction, so a group may be only a fragment of its pathway. Arrows are two-way because the pipeline did not curate directions.

- H2O + D-glyceraldehyde + NAD(+) <=> 2 H(+) + NADH(2-) + D-glycerate in the intracellular. D-Glyceraldehyde:NAD+ oxidoreductase (EC 1.2.1.3), no gene assigned.